Organism: Rattus norvegicus (translated from human by orthology)

Regulation collected from pathway and interaction resources:
1. Akt3 activates [this gene product] [PhosphoSite, SIGNOR, iPTMnet; PMID 25595898]
2. Signalling regulators without a cited paper, each inhibits [this gene product]: Ephb2, Mapk1 [KEGG]
3. Ctnnb1 induces transcription of [this gene product] [TFactS; PMID 15592430, 17283120]
4. A0A8I6A306 represses transcription of [this gene product] [TRRUST; PMID 20631301]
5. E2f4 regulates transcription of [this gene product] [HTRIdb; PMID 17531812]
6. Myc (Myc proto-oncogene protein) induces transcription of [this gene product] [Pavlidis2021; PMID 26266831]
7. Prdm4 induces transcription of [this gene product] [GOA; PMID 23918801]
8. Transcription factors without a cited paper, each regulates transcription of [this gene product]: A6ILF7 [KEGG, ReMap, DoRothEA confidence D]
9. Phosphorylation at Ser719 by Akt3 [SIGNOR; PMID 25595898]; Akt3 [PhosphoSite, SIGNOR; PMID 25595898]
10. Binding partners, no direction known: [this gene product] [HINT, HPRD; PMID 12005433]; Tollip [SPIKE; PMID 20936779]

Target: Tbx3
Identifier: Q7TST9
Protein name: T-box transcription factor TBX3